EMBL GEMs Oceanisphaera profunda SM1222: Pentose phosphate pathway
Organism: Oceanisphaera profunda SM1222
6 reactions and 5 genes.
The model file names no subsystems; reactions are grouped by the subsystem or pathway that their identifiers have in BiGG, VMH, KEGG or MetaCyc, so a group may be only a fragment of its pathway.

1. Ribulose 5-phosphate 3-epimerase (RPE), EC 5.1.3.1
   D-Ribulose 5-phosphate <=> D-Xylulose 5-phosphate  (cytosol)
   Genes: WP_087035044.1

2. Transketolase (TKT1), EC 2.2.1.1
   Alpha-D-Ribose 5-phosphate + D-Xylulose 5-phosphate <=> Glyceraldehyde 3-phosphate + Sedoheptulose 7-phosphate  (cytosol)
   Genes: WP_087038250.1

3. Transaldolase (TALA), EC 2.2.1.2
   Glyceraldehyde 3-phosphate + Sedoheptulose 7-phosphate <=> D-Erythrose 4-phosphate + D-Fructose 6-phosphate  (cytosol)
   Genes: WP_087037735.1

4. Sedoheptulose 1,7-bisphosphate D-glyceraldehyde-3-phosphate-lyase (FBA3), EC 4.1.2.13
   Sedoheptulose 1,7-bisphosphate <=> Dihydroxyacetone phosphate + D-Erythrose 4-phosphate  (cytosol)
   Genes: WP_087034764.1

5. Transketolase (TKT2), EC 2.2.1.1
   D-Erythrose 4-phosphate + D-Xylulose 5-phosphate <=> D-Fructose 6-phosphate + Glyceraldehyde 3-phosphate  (cytosol)
   Genes: WP_087038250.1

6. Phosphofructokinase (s7p) (PFK_3), EC 2.7.1.11
   ATP + Sedoheptulose 7-phosphate => ADP + H+ + Sedoheptulose 1,7-bisphosphate  (cytosol)
   Genes: WP_087034477.1

Genes: WP_087034764.1, WP_087034477.1, WP_087035044.1, WP_087037735.1, WP_087038250.1